Organism: Glycine max
Source: MapMan bin assignment (PLAZA 5.0)

Genes assigned to this bin (2):
- LOC100810574 (general transcription and DNA repair factor IIH subunit TFB4)
- LOC100776751 (general transcription factor IIH subunit 3-like)

MapMan bin: RNA biosynthesis > RNA polymerase II-dependent transcription > transcription initiation > TFIIh basal transcription factor complex > core module > component TFB4
Identifier: 15.3.3.5.1.6
Parent bin: RNA biosynthesis > RNA polymerase II-dependent transcription > transcription initiation > TFIIh basal transcription factor complex > core module
